Organism: Sharpea azabuensis. Proteins placed by automatic annotation (unreviewed entries).

Member: ribonucleoside-diphosphate reductase (EC 1.17.4.1). Genes: SAMN04487834_10297 (A0A1H6U0S1), SAMN04487834_10296 (A0A1H6UCE1)
  a 2'-deoxyribonucleoside 5'-diphosphate + [thioredoxin]-disulfide + H2O = a ribonucleoside 5'-diphosphate + [thioredoxin]-dithiol [RHEA:23252]

Pathway: DNA replication (genetic information processing) in Sharpea azabuensis.
